Organism: Pseudomonas azotoformans. Proteins placed by automatic annotation (unreviewed entries).

Sub-pathway: S-adenosyl-L-methionine from L-methionine
Step 1 of 1: methionine adenosyltransferase (EC 2.5.1.6). Genes: metK (BLL37_12775, A0A1V2JMI6)
  L-methionine + ATP + H2O = S-adenosyl-L-methionine + phosphate + diphosphate [RHEA:21080]

Pathway: S-adenosyl-L-methionine biosynthesis (amino-acid biosynthesis) in Pseudomonas azotoformans.
